N(7)-methylguanine-tRNA biosynthesis in Aspergillus nomiae NRRL 13137

Class: tRNA modification. Proteins placed by automatic annotation (unreviewed entries).

Member: tRNA (guanine(46)-N(7))-methyltransferase (EC 2.1.1.33). Genes: TRM8 (ANOM_004368, A0A0L1J4N8)
  guanosine(46) in tRNA + S-adenosyl-L-methionine = N(7)-methylguanosine(46) in tRNA + S-adenosyl-L-homocysteine [RHEA:42708]
Other members. Genes: ANOM_007462 (A0A0L1IWU5)
